Mycolic acid biosynthesis in Saccharopolyspora hordei

Class: Lipid metabolism. Proteins placed by automatic annotation (unreviewed entries).

Member: enoyl-[acyl-carrier-protein] reductase (NADH) (EC 1.3.1.9). Genes: HNR68_000942 (A0A853ACW7), HNR68_003546 (A0A853AMA7)
  a 2,3-saturated acyl-[ACP] + NAD(+) = a (2E)-enoyl-[ACP] + NADH + H(+) [RHEA:10240]
